Organism: Anhinga anhinga. Proteins placed by automatic annotation (unreviewed entries).

Sub-pathway: UDP-alpha-D-glucuronate from UDP-alpha-D-glucose
Step 1 of 1: UDP-glucose 6-dehydrogenase (EC 1.1.1.22). Genes: Ugdh (ANHANH_R04868, A0A851Q2L8)
  UDP-alpha-D-glucose + 2 NAD(+) + H2O = UDP-alpha-D-glucuronate + 2 NADH + 3 H(+) [RHEA:23596]

Pathway: UDP-alpha-D-glucuronate biosynthesis (nucleotide-sugar biosynthesis) in Anhinga anhinga.
